Phototransduction - fly - Oryx dammah (scimitar-horned oryx)
KEGG pathway oda04745
Organism: Oryx dammah (scimitar-horned oryx) (Eukaryotes > Animals > Mammals > Artiodactyla)
Genes are placed on KEGG's reference pathway by orthology. The organism may not use every step.
Class: Organismal Systems > Sensory system

## Interactions and regulation (reference wiring, genes placed by orthology)
  Key: -> activation, -| inhibition, => induced expression, =| repressed expression, --- binding, -+- dissociation, ..> indirect effect, -/- lost interaction, ... state change.
  CALM2 group (CALM2, CALM1, CALM3, CALML6, 120852515 [CALM], 120853084 [CALM], 120858425 [CALM], 120860890 [CALM], 120869481 [CALM], 120879484 [CALM]) --- MYO3B/MYO3A
  MYO3B/MYO3A --- ACTB/ACTG1/120873725 [ACTB_G1]
  GNAQ/GNG13 -> PLCB2 group (PLCB2, PLCB4, PLCB1, PLCB3)
  PLCB2 group -> Diacylglycerol; D-myo-Inositol 1,4,5-trisphosphate
  Diacylglycerol -> PRKCA
  PRKCA -> TRPC4 (phosphorylation)
  D-myo-Inositol 1,4,5-trisphosphate -> ITPR1
  Arachidonate -> TRPC4
  Calcium cation -> PRKCA
  Calcium cation --- CALM2 group
  Calcium cation ..> TRPC4

## Genes
  GRK3 (120871211): beta-adrenergic receptor kinase 2 [K00910; EC 2.7.11.15]
  GRK2 (120874764): beta-adrenergic receptor kinase 1 [K00910; EC 2.7.11.15]
  CALM2 (120851742): calmodulin-2 [K02183]
  120852515: calmodulin-like protein 4 isoform X1 [K02183]
  120853084: calmodulin-1 [K02183]
  CALM1 (120853545): calmodulin-1 isoform X1 [K02183]
  120858425: calmodulin-1-like [K02183]
  120860890: calmodulin-like protein 4 isoform X1 [K02183]
  120869481: calmodulin-like [K02183]
  CALM3 (120872248): calmodulin-3 [K02183]
  120879484: calmodulin-1-like [K02183]
  CALML6 (120879826): LOW QUALITY PROTEIN: calmodulin-like protein 6 [K02183]
  PRKCA (120866588): protein kinase C alpha type isoform X1 [K02677; EC 2.7.11.13]
  CAMK2D (120861703): calcium/calmodulin-dependent protein kinase type II subunit delta isoform X1 [K04515; EC 2.7.11.17]
  CAMK2A (120863412): calcium/calmodulin-dependent protein kinase type II subunit alpha isoform X1 [K04515; EC 2.7.11.17]
  CAMK2G (120865286): calcium/calmodulin-dependent protein kinase type II subunit gamma isoform X1 [K04515; EC 2.7.11.17]
  CAMK2B (120877497): calcium/calmodulin-dependent protein kinase type II subunit beta isoform X1 [K04515; EC 2.7.11.17]
  GNG13 (120855448): guanine nucleotide-binding protein G(I)/G(S)/G(O) subunit gamma-13 [K04547]
  GNAQ (120875860): guanine nucleotide-binding protein G(q) subunit alpha [K04634]
  ITPR1 (120867669): inositol 1,4,5-trisphosphate receptor type 1 isoform X1 [K04958]
  TRPC4 (120883101): short transient receptor potential channel 4 [K04967]
  ACTB (120856263): actin, cytoplasmic 1 [K05692]
  ACTG1 (120866873): actin, cytoplasmic 2 [K05692]
  120873725: actin, cytoplasmic 1-like [K05692]
  PLCB2 (120853216): 1-phosphatidylinositol 4,5-bisphosphate phosphodiesterase beta-2 isoform X1 [K05858; EC 3.1.4.11]
  PLCB4 (120869193): 1-phosphatidylinositol 4,5-bisphosphate phosphodiesterase beta-4 isoform X1 [K05858; EC 3.1.4.11]
  PLCB1 (120869195): 1-phosphatidylinositol 4,5-bisphosphate phosphodiesterase beta-1 isoform X1 [K05858; EC 3.1.4.11]
  PLCB3 (120874626): 1-phosphatidylinositol 4,5-bisphosphate phosphodiesterase beta-3 [K05858; EC 3.1.4.11]
  MYO3B (120854154): LOW QUALITY PROTEIN: myosin-IIIb [K08834; EC 2.7.11.1]
  MYO3A (120869291): myosin-IIIa [K08834; EC 2.7.11.1]
  DAGLB (120856128): sn1-specific diacylglycerol lipase [K13806; EC 3.1.1.116]
  DAGLA (120874543): sn1-specific diacylglycerol lipase [K13806; EC 3.1.1.116]
  PPEF2 (120861454): serine/threonine-protein phosphatase with EF-hands [K13807; EC 3.1.3.16]
  PPEF1 (120882532): serine/threonine-protein phosphatase with EF-hands [K13807; EC 3.1.3.16]
